AGORA2 Anaerobaculum hydrogeniformans OS1 ATCC BAA 1850: Fatty acid synthesis
Organism: Anaerobaculum hydrogeniformans OS1 ATCC BAA 1850
91 reactions and 7 genes.

- proton + Malonyl-[acyl-carrier protein] + Octanoyl-ACP (n-C8:0ACP) -> 3-Oxodecanoyl-[acyl-carrier protein] + acyl carrier protein + Carbon dioxide in the cytosol. 3-oxoacyl-[acyl-carrier-protein] synthase (n-C10:0) (EC 2.3.1.41), encoded by 592015.5.peg.934 and 592015.5.peg.940.
- 3-Oxodecanoyl-[acyl-carrier protein] + proton + Nicotinamide adenine dinucleotide phosphate - reduced <-> (R)-3-Hydroxydecanoyl-[acyl-carrier protein] + Nicotinamide adenine dinucleotide phosphate in the cytosol. 3-oxoacyl-[acyl-carrier-protein] reductase (n-C10:0) (EC 1.1.1.100), encoded by 592015.5.peg.1951 or 592015.5.peg.274 or 592015.5.peg.936.
- (R)-3-Hydroxydecanoyl-[acyl-carrier protein] -> Water + trans-Dec-2-enoyl-[acyl-carrier protein] in the cytosol. 3-hydroxyacyl-[acyl-carrier-protein] dehydratase (n-C10:0) (EC 4.2.1.59), encoded by 592015.5.peg.1254.
- acyl carrier protein + ATP + laurate -> AMP + Dodecanoyl-ACP (n-C12:0ACP) + Diphosphate in the cytosol. acyl-[acyl-carrier-protein] synthetase  (n-C12:0) (EC 6.2.1.20), no gene assigned.
- Dodecanoyl-ACP (n-C12:0ACP) + proton + Malonyl-[acyl-carrier protein] -> 3-Oxotetradecanoyl-[acyl-carrier protein] + acyl carrier protein + Carbon dioxide in the cytosol. 3-oxoacyl-[acyl-carrier-protein] synthase (n-C14:0) (EC 2.3.1.41), encoded by 592015.5.peg.934 and 592015.5.peg.940.
- 3-Oxotetradecanoyl-[acyl-carrier protein] + proton + Nicotinamide adenine dinucleotide phosphate - reduced <-> (R)-3-Hydroxytetradecanoyl-[acyl-carrier protein] + Nicotinamide adenine dinucleotide phosphate in the cytosol. 3-oxoacyl-[acyl-carrier-protein] reductase (n-C14:0) (EC 1.1.1.100), encoded by 592015.5.peg.1951 or 592015.5.peg.274 or 592015.5.peg.936.
- (R)-3-Hydroxytetradecanoyl-[acyl-carrier protein] -> Water + trans-Tetradec-2-enoyl-[acyl-carrier protein] in the cytosol. 3-hydroxyacyl-[acyl-carrier-protein] dehydratase (n-C14:0) (EC 4.2.1.59), encoded by 592015.5.peg.1254.
- 10-methyl-undecanoyl-ACP + proton + Malonyl-[acyl-carrier protein] -> 12-methyl-3-oxo-tridecanoyl-ACP + acyl carrier protein + Carbon dioxide in the cytosol. 10-methyl-undecanoyl-ACPmalonyl-[acyl-carrier-protein] C-acyltransferase (decarboxylating) (EC 2.3.1.41), encoded by 592015.5.peg.934 and 592015.5.peg.940.
- 12-methyl-3-oxo-tridecanoyl-ACP + proton + Nicotinamide adenine dinucleotide phosphate - reduced <-> 12-methyl-3-hydroxy-tridecanoyl-ACP + Nicotinamide adenine dinucleotide phosphate in the cytosol. 12-methyl-3-oxo-tridecanoyl-ACPNADP+ oxidoreductase (EC 1.1.1.100), encoded by 592015.5.peg.1951 or 592015.5.peg.274 or 592015.5.peg.936.
- 12-methyl-3-hydroxy-tridecanoyl-ACP -> 12-methyl-trans-tridec-2-enoyl-ACP + Water in the cytosol. 12-methyl-3-hydroxy-tridecanoyl-ACP hydro-lyase (EC 4.2.1.59), encoded by 592015.5.peg.1254.
- 10-methyl-dodecanoyl-ACP + proton + Malonyl-[acyl-carrier protein] -> 12-methyl-3-oxo-tetra-decanoyl-ACP + acyl carrier protein + Carbon dioxide in the cytosol. 10-methyl-dodecanoyl-ACPmalonyl-[acyl-carrier-protein] C-acyltransferase (decarboxylating) (EC 2.3.1.41), encoded by 592015.5.peg.934 and 592015.5.peg.940.
- 12-methyl-3-oxo-tetra-decanoyl-ACP + proton + Nicotinamide adenine dinucleotide phosphate - reduced <-> 12-methyl-3-hydroxy-tetra-decanoyl-ACP + Nicotinamide adenine dinucleotide phosphate in the cytosol. 12-methyl-3-oxo-tetra-decanoyl-ACPNADP+ oxidoreductase (EC 1.1.1.100), encoded by 592015.5.peg.1951 or 592015.5.peg.274 or 592015.5.peg.936.
- 12-methyl-3-hydroxy-tetra-decanoyl-ACP -> 12-methyl-trans-tetra-dec-2-enoyl-ACP + Water in the cytosol. 12-methyl-3-hydroxy-tetra-decanoyl-ACP hydro-lyase (EC 4.2.1.59), encoded by 592015.5.peg.1254.
- 11-methyl-dodecanoyl-ACP + proton + Malonyl-[acyl-carrier protein] -> 13-methyl-3-oxo-tetra-decanoyl-ACP + acyl carrier protein + Carbon dioxide in the cytosol. 11-methyl-dodecanoyl-ACPmalonyl-[acyl-carrier-protein] C-acyltransferase (decarboxylating) (EC 2.3.1.41), encoded by 592015.5.peg.934 and 592015.5.peg.940.
- 13-methyl-3-oxo-tetra-decanoyl-ACP + proton + Nicotinamide adenine dinucleotide phosphate - reduced <-> 13-methyl-3-hydroxy-tetra-decanoyl-ACP + Nicotinamide adenine dinucleotide phosphate in the cytosol. 13-methyl-3-oxo-tetra-decanoyl-ACPNADP+ oxidoreductase (EC 1.1.1.100), encoded by 592015.5.peg.1951 or 592015.5.peg.274 or 592015.5.peg.936.
- 13-methyl-3-hydroxy-tetra-decanoyl-ACP -> 13-methyl-trans-tetra-dec-2-enoyl-ACP + Water in the cytosol. 13-methyl-3-hydroxy-tetra-decanoyl-ACP hydro-lyase (EC 4.2.1.59), encoded by 592015.5.peg.1254.
- Decanoyl-ACP (n-C10:0ACP) + proton + Malonyl-[acyl-carrier protein] -> 3-Oxododecanoyl-[acyl-carrier protein] + acyl carrier protein + Carbon dioxide in the cytosol. 3-oxoacyl-[acyl-carrier-protein] synthase (n-C12:0) (EC 2.3.1.41), encoded by 592015.5.peg.934 and 592015.5.peg.940.
- 3-Oxododecanoyl-[acyl-carrier protein] + proton + Nicotinamide adenine dinucleotide phosphate - reduced <-> (R)-3-Hydroxydodecanoyl-[acyl-carrier protein] + Nicotinamide adenine dinucleotide phosphate in the cytosol. 3-oxoacyl-[acyl-carrier-protein] reductase (n-C12:0) (EC 1.1.1.100), encoded by 592015.5.peg.1951 or 592015.5.peg.274 or 592015.5.peg.936.
- (R)-3-Hydroxydodecanoyl-[acyl-carrier protein] -> Water + trans-Dodec-2-enoyl-[acyl-carrier protein] in the cytosol. 3-hydroxyacyl-[acyl-carrier-protein] dehydratase (n-C12:0) (EC 4.2.1.59), encoded by 592015.5.peg.1254.
- 12-methyl-tridecanoyl-ACP + proton + Malonyl-[acyl-carrier protein] -> 14-methyl-3-oxo-pentadecanoyl-ACP + acyl carrier protein + Carbon dioxide in the cytosol. 12-methyl-tridecanoyl-ACPmalonyl-[acyl-carrier-protein] C-acyltransferase (decarboxylating) (EC 2.3.1.41), encoded by 592015.5.peg.934 and 592015.5.peg.940.
- 14-methyl-3-oxo-pentadecanoyl-ACP + proton + Nicotinamide adenine dinucleotide phosphate - reduced <-> 14-methyl-3-hydroxy-pentadecanoyl-ACP + Nicotinamide adenine dinucleotide phosphate in the cytosol. 14-methyl-3-oxo-pentadecanoyl-ACPNADP+ oxidoreductase (EC 1.1.1.100), encoded by 592015.5.peg.1951 or 592015.5.peg.274 or 592015.5.peg.936.
- 14-methyl-3-hydroxy-pentadecanoyl-ACP -> 14-methyl-trans-pentadec-2-enoyl-ACP + Water in the cytosol. 14-methyl-3-hydroxy-pentadecanoyl-ACP hydro-lyase (EC 4.2.1.59), encoded by 592015.5.peg.1254.
- 12-methyl-tetra-decanoyl-ACP + proton + Malonyl-[acyl-carrier protein] -> 14-methyl-3-oxo-hexa-decanoyl-ACP + acyl carrier protein + Carbon dioxide in the cytosol. 12-methyl-tetra-decanoyl-ACPmalonyl-[acyl-carrier-protein] C-acyltransferase (decarboxylating) (EC 2.3.1.41), encoded by 592015.5.peg.934 and 592015.5.peg.940.
- 14-methyl-3-oxo-hexa-decanoyl-ACP + proton + Nicotinamide adenine dinucleotide phosphate - reduced <-> 14-methyl-3-hydroxy-hexa-decanoyl-ACP + Nicotinamide adenine dinucleotide phosphate in the cytosol. 14-methyl-3-oxo-hexa-decanoyl-ACPNADP+ oxidoreductase (EC 1.1.1.100), encoded by 592015.5.peg.1951 or 592015.5.peg.274 or 592015.5.peg.936.
- 14-methyl-3-hydroxy-hexa-decanoyl-ACP -> 14-methyl-trans-hexa-dec-2-enoyl-ACP + Water in the cytosol. 14-methyl-3-hydroxy-hexa-decanoyl-ACP hydro-lyase (EC 4.2.1.59), encoded by 592015.5.peg.1254.
- 13-methyl-tetra-decanoyl-ACP + proton + Malonyl-[acyl-carrier protein] -> 15-methyl-3-oxo-hexa-decanoyl-ACP + acyl carrier protein + Carbon dioxide in the cytosol. 13-methyl-tetra-decanoyl-ACPmalonyl-[acyl-carrier-protein] C-acyltransferase (decarboxylating) (EC 2.3.1.41), encoded by 592015.5.peg.934 and 592015.5.peg.940.
- 15-methyl-3-oxo-hexa-decanoyl-ACP + proton + Nicotinamide adenine dinucleotide phosphate - reduced <-> 15-methyl-3-hydroxy-hexa-decanoyl-ACP + Nicotinamide adenine dinucleotide phosphate in the cytosol. 15-methyl-3-oxo-hexa-decanoyl-ACPNADP+ oxidoreductase (EC 1.1.1.100), encoded by 592015.5.peg.1951 or 592015.5.peg.274 or 592015.5.peg.936.
- 15-methyl-3-hydroxy-hexa-decanoyl-ACP -> 15-methyl-trans-hexa-dec-2-enoyl-ACP + Water in the cytosol. 15-methyl-3-hydroxy-hexa-decanoyl-ACP hydro-lyase (EC 4.2.1.59), encoded by 592015.5.peg.1254.
- proton + Malonyl-[acyl-carrier protein] + Myristoyl-ACP (n-C14:0ACP) -> 3-Oxohexadecanoyl-[acyl-carrier protein] + acyl carrier protein + Carbon dioxide in the cytosol. 3-oxoacyl-[acyl-carrier-protein] synthase (n-C16:0) (EC 2.3.1.41), encoded by 592015.5.peg.934 and 592015.5.peg.940.
- 3-Oxohexadecanoyl-[acyl-carrier protein] + proton + Nicotinamide adenine dinucleotide phosphate - reduced <-> R-3-hydroxypalmitoyl-[acyl-carrier protein] + Nicotinamide adenine dinucleotide phosphate in the cytosol. 3-oxoacyl-[acyl-carrier-protein] reductase (n-C16:0) (EC 1.1.1.100), encoded by 592015.5.peg.1951 or 592015.5.peg.274 or 592015.5.peg.936.
- R-3-hydroxypalmitoyl-[acyl-carrier protein] -> Water + trans-Hexadec-2-enoyl-[acyl-carrier protein] in the cytosol. 3-hydroxyacyl-[acyl-carrier-protein] dehydratase (n-C16:0) (EC 4.2.1.59), encoded by 592015.5.peg.1254.
- proton + Malonyl-[acyl-carrier protein] + Palmitoyl-ACP (n-C16:0ACP) -> 3-Oxooctadecanoyl-[acyl-carrier protein] + acyl carrier protein + Carbon dioxide in the cytosol. 3-oxoacyl-[acyl-carrier-protein] synthase (n-C18:0) (EC 2.3.1.41), encoded by 592015.5.peg.934 and 592015.5.peg.940.
- 3-Oxooctadecanoyl-[acyl-carrier protein] + proton + Nicotinamide adenine dinucleotide phosphate - reduced <-> (R)-3-Hydroxyoctadecanoyl-[acyl-carrier protein] + Nicotinamide adenine dinucleotide phosphate in the cytosol. 3-oxoacyl-[acyl-carrier-protein] reductase (n-C18:0) (EC 1.1.1.100), encoded by 592015.5.peg.1951 or 592015.5.peg.274 or 592015.5.peg.936.
- (R)-3-Hydroxyoctadecanoyl-[acyl-carrier protein] -> Water + trans-octadec-2-enoyl-[acyl-carrier protein] in the cytosol. 3-hydroxyacyl-[acyl-carrier-protein] dehydratase (n-C18:0) (EC 4.2.1.59), encoded by 592015.5.peg.1254.
- 2-methylpropionyl-ACP,isobutyryl-ACP + proton + Malonyl-[acyl-carrier protein] -> 4-methyl-3-oxo-pentanoyl-ACP + acyl carrier protein + Carbon dioxide in the cytosol. 2-methylpropionyl-ACPmalonyl-[acyl-carrier-protein] C-acyltransferase (decarboxylating) (EC 2.3.1.41), encoded by 592015.5.peg.934 and 592015.5.peg.940.
- 4-methyl-3-oxo-pentanoyl-ACP + proton + Nicotinamide adenine dinucleotide phosphate - reduced <-> 4-methyl-3-hydroxy-pentanoyl-ACP + Nicotinamide adenine dinucleotide phosphate in the cytosol. 4-methyl-3-oxo-pentanoyl-ACPNADP+ oxidoreductase (EC 1.1.1.100), encoded by 592015.5.peg.1951 or 592015.5.peg.274 or 592015.5.peg.936.
- 4-methyl-3-hydroxy-pentanoyl-ACP -> 4-methyl-trans-pent-2-enoyl-ACP + Water in the cytosol. 4-methyl-3-hydroxy-pentanoyl-ACP hydro-lyase (EC 4.2.1.59), encoded by 592015.5.peg.1254.
- 3-methylbutanoyl-ACP,isovaleryl-ACP + proton + Malonyl-[acyl-carrier protein] -> 5-methyl-3-oxo-hexanoyl-ACP + acyl carrier protein + Carbon dioxide in the cytosol. 3-methylbutanoyl-ACPmalonyl-[acyl-carrier-protein] C-acyltransferase (decarboxylating) (EC 2.3.1.41), encoded by 592015.5.peg.934 and 592015.5.peg.940.
- 5-methyl-3-oxo-hexanoyl-ACP + proton + Nicotinamide adenine dinucleotide phosphate - reduced <-> 5-methyl-3-hydroxy-hexanoyl-ACP + Nicotinamide adenine dinucleotide phosphate in the cytosol. 5-methyl-3-oxo-hexanoyl-ACPNADP+ oxidoreductase (EC 1.1.1.100), encoded by 592015.5.peg.1951 or 592015.5.peg.274 or 592015.5.peg.936.
- 5-methyl-3-hydroxy-hexanoyl-ACP -> 5-methyl-trans-hex-2-enoyl-ACP + Water in the cytosol. 5-methyl-3-hydroxy-hexanoyl-ACP hydro-lyase (EC 4.2.1.59), encoded by 592015.5.peg.1254.
- 2-methylbutanoyl-ACP,2-methylbutyryl-ACP + proton + Malonyl-[acyl-carrier protein] -> 4-methyl-3-oxo-hexanoyl-ACP + acyl carrier protein + Carbon dioxide in the cytosol. 4-methyl-3-oxo-hexanoyl-ACPmalonyl-[acyl-carrier-protein] C-acyltransferase (decarboxylating) (EC 2.3.1.41), encoded by 592015.5.peg.934 and 592015.5.peg.940.
- 4-methyl-3-oxo-hexanoyl-ACP + proton + Nicotinamide adenine dinucleotide phosphate - reduced <-> 4-methyl-3-hydroxy-hexanoyl-ACP + Nicotinamide adenine dinucleotide phosphate in the cytosol. 4-methyl-3-oxo-hexanoyl-ACPNADP+ oxidoreductase (EC 1.1.1.100), encoded by 592015.5.peg.1951 or 592015.5.peg.274 or 592015.5.peg.936.
- 4-methyl-3-hydroxy-hexanoyl-ACP -> 4-methyl-trans-hex-2-enoyl-ACP + Water in the cytosol. 4-methyl-3-hydroxy-hexanoyl-ACP hydro-lyase (EC 4.2.1.59), encoded by 592015.5.peg.1254.
- 4-methyl-pentanoyl-ACP + proton + Malonyl-[acyl-carrier protein] -> 6-methyl-3-oxo-heptanoyl-ACP + acyl carrier protein + Carbon dioxide in the cytosol. 4-methyl-pentanoyl-ACPmalonyl-[acyl-carrier-protein] C-acyltransferase (decarboxylating) (EC 2.3.1.41), encoded by 592015.5.peg.934 and 592015.5.peg.940.
- 6-methyl-3-oxo-heptanoyl-ACP + proton + Nicotinamide adenine dinucleotide phosphate - reduced <-> 6-methyl-3-hydroxy-heptanoyl-ACP + Nicotinamide adenine dinucleotide phosphate in the cytosol. 6-methyl-3-oxo-heptanoyl-ACPNADP+ oxidoreductase (EC 1.1.1.100), encoded by 592015.5.peg.1951 or 592015.5.peg.274 or 592015.5.peg.936.
- 6-methyl-3-hydroxy-heptanoyl-ACP -> 6-methyl-trans-hept-2-enoyl-ACP + Water in the cytosol. 6-methyl-3-hydroxy-heptanoyl-ACP hydro-lyase (EC 4.2.1.59), encoded by 592015.5.peg.1254.
- 4-methyl-hexanoyl-ACP + proton + Malonyl-[acyl-carrier protein] -> 6-methyl-3-oxo-octanoyl-ACP + acyl carrier protein + Carbon dioxide in the cytosol. 4-methyl-hexanoyl-ACPmalonyl-[acyl-carrier-protein] C-acyltransferase (decarboxylating) (EC 2.3.1.41), encoded by 592015.5.peg.934 and 592015.5.peg.940.
- 6-methyl-3-oxo-octanoyl-ACP + proton + Nicotinamide adenine dinucleotide phosphate - reduced <-> 6-methyl-3-hydroxy-octanoyl-ACP + Nicotinamide adenine dinucleotide phosphate in the cytosol. 6-methyl-3-oxo-octanoyl-ACPNADP+ oxidoreductase (EC 1.1.1.100), encoded by 592015.5.peg.1951 or 592015.5.peg.274 or 592015.5.peg.936.
- 6-methyl-3-hydroxy-octanoyl-ACP -> 6-methyl-trans-oct-2-enoyl-ACP + Water in the cytosol. 6-methyl-3-hydroxy-octanoyl-ACP hydro-lyase (EC 4.2.1.59), encoded by 592015.5.peg.1254.
- 5-methyl-hexanoyl-ACP + proton + Malonyl-[acyl-carrier protein] -> 7-methyl-3-oxo-octanoyl-ACP + acyl carrier protein + Carbon dioxide in the cytosol. 5-methyl-hexanoyl-ACPmalonyl-[acyl-carrier-protein] C-acyltransferase (decarboxylating) (EC 2.3.1.41), encoded by 592015.5.peg.934 and 592015.5.peg.940.
- 7-methyl-3-oxo-octanoyl-ACP + proton + Nicotinamide adenine dinucleotide phosphate - reduced <-> 7-methyl-3-hydroxy-octanoyl-ACP + Nicotinamide adenine dinucleotide phosphate in the cytosol. 7-methyl-3-oxo-octanoyl-ACPNADP+ oxidoreductase (EC 1.1.1.100), encoded by 592015.5.peg.1951 or 592015.5.peg.274 or 592015.5.peg.936.
- 7-methyl-3-hydroxy-octanoyl-ACP -> 7-methyl-trans-oct-2-enoyl-ACP + Water in the cytosol. 7-methyl-3-hydroxy-octanoyl-ACP hydro-lyase (EC 4.2.1.59), encoded by 592015.5.peg.1254.
- Butyryl-ACP (n-C4:0ACP) + proton + Malonyl-[acyl-carrier protein] -> 3-Oxohexanoyl-[acyl-carrier protein] + acyl carrier protein + Carbon dioxide in the cytosol. 3-oxoacyl-[acyl-carrier-protein] synthase (n-C6:0) (EC 2.3.1.41), encoded by 592015.5.peg.934 and 592015.5.peg.940.
- 3-Oxohexanoyl-[acyl-carrier protein] + proton + Nicotinamide adenine dinucleotide phosphate - reduced <-> (R)-3-Hydroxyhexanoyl-[acyl-carrier protein] + Nicotinamide adenine dinucleotide phosphate in the cytosol. 3-oxoacyl-[acyl-carrier-protein] reductase (n-C6:0) (EC 1.1.1.100), encoded by 592015.5.peg.1951 or 592015.5.peg.274 or 592015.5.peg.936.
- (R)-3-Hydroxyhexanoyl-[acyl-carrier protein] -> Water + trans-Hex-2-enoyl-[acyl-carrier protein] in the cytosol. 3-hydroxyacyl-[acyl-carrier-protein] dehydratase (n-C6:0) (EC 4.2.1.59), encoded by 592015.5.peg.1254.
- 6-methyl-heptanoyl-ACP + proton + Malonyl-[acyl-carrier protein] -> 8-methyl-3-oxo-nonanoyl-ACP + acyl carrier protein + Carbon dioxide in the cytosol. 6-methyl-heptanoyl-ACPmalonyl-[acyl-carrier-protein] C-acyltransferase (decarboxylating) (EC 2.3.1.41), encoded by 592015.5.peg.934 and 592015.5.peg.940.
- 8-methyl-3-oxo-nonanoyl-ACP + proton + Nicotinamide adenine dinucleotide phosphate - reduced <-> 8-methyl-3-hydroxy-nonanoyl-ACP + Nicotinamide adenine dinucleotide phosphate in the cytosol. 8-methyl-3-oxo-nonanoyl-ACPNADP+ oxidoreductase (EC 1.1.1.100), encoded by 592015.5.peg.1951 or 592015.5.peg.274 or 592015.5.peg.936.
- 8-methyl-3-hydroxy-nonanoyl-ACP -> 8-methyl-trans-non-2-enoyl-ACP + Water in the cytosol. 8-methyl-3-hydroxy-nonanoyl-ACP hydro-lyase (EC 4.2.1.59), encoded by 592015.5.peg.1254.
- 6-methyl-octanoyl-ACP + proton + Malonyl-[acyl-carrier protein] -> 8-methyl-3-oxo-decanoyl-ACP + acyl carrier protein + Carbon dioxide in the cytosol. 6-methyl-octanoyl-ACPmalonyl-[acyl-carrier-protein] C-acyltransferase (decarboxylating) (EC 2.3.1.41), encoded by 592015.5.peg.934 and 592015.5.peg.940.
- 8-methyl-3-oxo-decanoyl-ACP + proton + Nicotinamide adenine dinucleotide phosphate - reduced <-> 8-methyl-3-hydroxy-decanoyl-ACP + Nicotinamide adenine dinucleotide phosphate in the cytosol. 8-methyl-3-oxo-decanoyl-ACPNADP+ oxidoreductase (EC 1.1.1.100), encoded by 592015.5.peg.1951 or 592015.5.peg.274 or 592015.5.peg.936.
- 8-methyl-3-hydroxy-decanoyl-ACP -> 8-methyl-trans-dec-2-enoyl-ACP + Water in the cytosol. 8-methyl-3-hydroxy-decanoyl-ACP hydro-lyase (EC 4.2.1.59), encoded by 592015.5.peg.1254.
- 7-methyl-octanoyl-ACP + proton + Malonyl-[acyl-carrier protein] -> 9-methyl-3-oxo-decanoyl-ACP + acyl carrier protein + Carbon dioxide in the cytosol. 7-methyl-octanoyl-ACPmalonyl-[acyl-carrier-protein] C-acyltransferase (decarboxylating) (EC 2.3.1.41), encoded by 592015.5.peg.934 and 592015.5.peg.940.
- 9-methyl-3-oxo-decanoyl-ACP + proton + Nicotinamide adenine dinucleotide phosphate - reduced <-> 9-methyl-3-hydroxy-decanoyl-ACP + Nicotinamide adenine dinucleotide phosphate in the cytosol. 9-methyl-3-oxo-decanoyl-ACPNADP+ oxidoreductase (EC 1.1.1.100), encoded by 592015.5.peg.1951 or 592015.5.peg.274 or 592015.5.peg.936.
- 9-methyl-3-hydroxy-decanoyl-ACP -> 9-methyl-trans-dec-2-enoyl-ACP + Water in the cytosol. 9-methyl-3-hydroxy-decanoyl-ACP hydro-lyase (EC 4.2.1.59), encoded by 592015.5.peg.1254.
- proton + Hexanoyl-ACP (n-C6:0ACP) + Malonyl-[acyl-carrier protein] -> 3-Oxooctanoyl-[acyl-carrier protein] + acyl carrier protein + Carbon dioxide in the cytosol. 3-oxoacyl-[acyl-carrier-protein] synthase (n-C8:0) (EC 2.3.1.41), encoded by 592015.5.peg.934 and 592015.5.peg.940.
- 3-Oxooctanoyl-[acyl-carrier protein] + proton + Nicotinamide adenine dinucleotide phosphate - reduced <-> (R)-3-Hydroxyoctanoyl-[acyl-carrier protein] + Nicotinamide adenine dinucleotide phosphate in the cytosol. 3-oxoacyl-[acyl-carrier-protein] reductase (n-C8:0) (EC 1.1.1.100), encoded by 592015.5.peg.1951 or 592015.5.peg.274 or 592015.5.peg.936.
- (R)-3-Hydroxyoctanoyl-[acyl-carrier protein] -> Water + trans-Oct-2-enoyl-[acyl-carrier protein] in the cytosol. 3-hydroxyacyl-[acyl-carrier-protein] dehydratase (n-C8:0) (EC 4.2.1.59), encoded by 592015.5.peg.1254.
- 8-methyl-decanoyl-ACP + proton + Malonyl-[acyl-carrier protein] -> 10-methyl-3-oxo-dodecanoyl-ACP + acyl carrier protein + Carbon dioxide in the cytosol. 8-methyl-decanoyl-ACPmalonyl-[acyl-carrier-protein] C-acyltransferase (decarboxylating) (EC 2.3.1.41), encoded by 592015.5.peg.934 and 592015.5.peg.940.
- 10-methyl-3-oxo-dodecanoyl-ACP + proton + Nicotinamide adenine dinucleotide phosphate - reduced <-> 10-methyl-3-hydroxy-dodecanoyl-ACP + Nicotinamide adenine dinucleotide phosphate in the cytosol. 10-methyl-3-oxo-dodecanoyl-ACPNADP+ oxidoreductase (EC 1.1.1.100), encoded by 592015.5.peg.1951 or 592015.5.peg.274 or 592015.5.peg.936.
- 10-methyl-3-hydroxy-dodecanoyl-ACP -> 10-methyl-trans-dodec-2-enoyl-ACP + Water in the cytosol. 10-methyl-3-hydroxy-dodecanoyl-ACP hydro-lyase (EC 4.2.1.59), encoded by 592015.5.peg.1254.
- 8-methyl-nonanoyl-ACP + proton + Malonyl-[acyl-carrier protein] -> 10-methyl-3-oxo-undecanoyl-ACP + acyl carrier protein + Carbon dioxide in the cytosol. 8-methyl-nonanoyl-ACPmalonyl-[acyl-carrier-protein] C-acyltransferase (decarboxylating) (EC 2.3.1.41), encoded by 592015.5.peg.934 and 592015.5.peg.940.
- 10-methyl-3-oxo-undecanoyl-ACP + proton + Nicotinamide adenine dinucleotide phosphate - reduced <-> 10-methyl-3-hydroxy-undecanoyl-ACP + Nicotinamide adenine dinucleotide phosphate in the cytosol. 10-methyl-3-oxo-undecanoyl-ACPNADP+ oxidoreductase (EC 1.1.1.100), encoded by 592015.5.peg.1951 or 592015.5.peg.274 or 592015.5.peg.936.
- 10-methyl-3-hydroxy-undecanoyl-ACP -> 10-methyl-trans-undec-2-enoyl-ACP + Water in the cytosol. 10-methyl-3-hydroxy-undecanoyl-ACP hydro-lyase (EC 4.2.1.59), encoded by 592015.5.peg.1254.
- 9-methyl-decanoyl-ACP + proton + Malonyl-[acyl-carrier protein] -> 11-methyl-3-oxo-dodecanoyl-ACP + acyl carrier protein + Carbon dioxide in the cytosol. 9-methyl-decanoyl-ACPmalonyl-[acyl-carrier-protein] C-acyltransferase (decarboxylating) (EC 2.3.1.41), encoded by 592015.5.peg.934 and 592015.5.peg.940.
- 11-methyl-3-oxo-dodecanoyl-ACP + proton + Nicotinamide adenine dinucleotide phosphate - reduced <-> 11-methyl-3-hydroxy-dodecanoyl-ACP + Nicotinamide adenine dinucleotide phosphate in the cytosol. 11-methyl-3-oxo-dodecanoyl-ACPNADP+ oxidoreductase (EC 1.1.1.100), encoded by 592015.5.peg.1951 or 592015.5.peg.274 or 592015.5.peg.936.
- 11-methyl-3-hydroxy-dodecanoyl-ACP -> 11-methyl-trans-dodec-2-enoyl-ACP + Water in the cytosol. 11-methyl-3-hydroxy-dodecanoyl-ACP hydro-lyase (EC 4.2.1.59), encoded by 592015.5.peg.1254.
- 2-Methylprop-2-enoyl-CoA + Water -> (S)-3-Hydroxyisobutyryl-CoA in the cytosol. 3-hydroxyacyl-CoA dehydratase (3-hydroxyisobutyryl-CoA) (EC 4.2.1.17), no gene assigned.
- ATP + Coenzyme A + tetradecanoate (n-C14:0) <-> AMP + Diphosphate + Tetradecanoyl-CoA (n-C14:0CoA) in the cytosol. fatty-acid--CoA ligase (tetradecanoate), encoded by 592015.5.peg.2236.
- ATP + Coenzyme A + Hexadecanoate (n-C16:0) -> AMP + Palmitoyl-CoA (n-C16:0CoA) + Diphosphate in the cytosol. C160 Fatty Acid Activation (EC 6.2.1.3), encoded by 592015.5.peg.2236.
- ATP + Coenzyme A + Hexadecenoate (n-C16:1) <-> AMP + Hexadecenoyl-CoA (n-C16:1CoA) + Diphosphate in the cytosol. Fatty-Acid- Coenzyme A Ligase (Hexadecenoate), encoded by 592015.5.peg.2236.
- ATP + Coenzyme A + octadecanoate (n-C18:0) -> AMP + Diphosphate + Stearoyl-CoA (n-C18:0CoA) in the cytosol. C180 Fatty Acid Activation (EC 6.2.1.3), encoded by 592015.5.peg.2236.
- ATP + Coenzyme A + octadecenoate (n-C18:1) -> AMP + Octadecenoyl-CoA (n-C18:1CoA) + Diphosphate in the cytosol. C181 Fatty Acid Activation (EC 6.2.1.3), encoded by 592015.5.peg.2236.
- ATP + Coenzyme A + Fatty acid (Anteiso-C15:0) <-> fa4coa,Anteiso-C15:0 CoA Anteisopentadecanoyl-CoA + AMP + Diphosphate in the cytosol. fatty-acid--CoA ligase (ANTEISO15) (EC 6.2.1.3), encoded by 592015.5.peg.2236.
- ATP + Coenzyme A + Fatty acid (Anteiso-C17:0) <-> fa12coa,Anteiso-C17:0 CoA Anteisoheptadecanoyl-CoA + AMP + Diphosphate in the cytosol. fatty-acid--CoA ligase (ANTEISO17) (EC 6.2.1.3), encoded by 592015.5.peg.2236.
- ATP + Coenzyme A + Fatty acid (Iso-C14:0) <-> AMP + fa1coa,Iso-C14:0 CoA Isotetradecanoyl-CoA + Diphosphate in the cytosol. fatty-acid--CoA ligase (ISO14) (EC 6.2.1.3), encoded by 592015.5.peg.2236.
- ATP + Coenzyme A + Fatty acid (Iso-C15:0) <-> AMP + fa3coa,Iso-C15:0 CoA Isopentadecanoyl-CoA + Diphosphate in the cytosol. fatty-acid--CoA ligase (ISO15) (EC 6.2.1.3), encoded by 592015.5.peg.2236.
- ATP + Coenzyme A + Fatty acid (iso-C16:0) <-> AMP + fa6coa,Iso-C16:0 CoA Isohexadecanoyl-CoA + Diphosphate in the cytosol. fatty-acid--CoA ligase (ISO16) (EC 6.2.1.3), encoded by 592015.5.peg.2236.
- ATP + Coenzyme A + Fatty acid (Iso-C17:0) <-> AMP + fa11coa, Iso-C17:0 CoA Isoheptadecanoyl-CoA + Diphosphate in the cytosol. fatty-acid--CoA ligase (ISO17) (EC 6.2.1.3), encoded by 592015.5.peg.2236.
- Acetyl-ACP + proton + Malonyl-[acyl-carrier protein] -> acyl carrier protein + Acetoacetyl-ACP + Carbon dioxide in the cytosol. beta-ketoacyl-ACP synthase (EC 2.3.1.41), encoded by 592015.5.peg.934 and 592015.5.peg.940.
- Acetoacetyl-ACP + proton + Nicotinamide adenine dinucleotide phosphate - reduced <-> (3R)-3-Hydroxyacyl-[acyl-carrier protein] + Nicotinamide adenine dinucleotide phosphate in the cytosol. 3-oxoacyl-[acyl-carrier-protein] reductase (n-C4:0) (EC 1.1.1.100), encoded by 592015.5.peg.1951 or 592015.5.peg.274 or 592015.5.peg.936.
- (3R)-3-Hydroxyacyl-[acyl-carrier protein] -> But-2-enoyl-[acyl-carrier protein] + Water in the cytosol. 3-hydroxyacyl-[acyl-carrier-protein] dehydratase (n-C4:0) (EC 4.2.1.59), encoded by 592015.5.peg.1254.

Genes: 592015.5.peg.1254, 592015.5.peg.1951, 592015.5.peg.274, 592015.5.peg.936, 592015.5.peg.934, 592015.5.peg.940, 592015.5.peg.2236